Xylan Metabolism in Gracilibacillus lacisalsi DSM 19029
Subsystem of EMBL GEMs Gracilibacillus lacisalsi DSM 19029, a genome-scale metabolic model of Gracilibacillus lacisalsi DSM 19029. It holds 4 reactions and 3 genes.
The model file names no subsystems; reactions are grouped by the subsystem or pathway that their identifiers have in BiGG, VMH, KEGG or MetaCyc, so a group may be only a fragment of its pathway.

- H2O + Xylan (4 backbone units, 1 glcur side chain) <=> D-Glucuronate + Xylotetraose in the cytosol. Alpha-glucuronidase, de-branching xylan, encoded by WP_018931136.1.
- 3 H2O + Xylotetraose <=> 4 D-Xylose in the cytosol. Exo-xylosidase, encoded by WP_018931117.1.
- H2O + Xylan (12 backbone units, 3 glcur side chain) => Xylan (4 backbone units, 1 glcur side chain) + Xylan (8 backbone units, 2 glcur side chain) in the extracellular space. Xylanase (endo-acting) (extracellular), encoded by WP_018931918.1.
- H2O + Xylan (8 backbone units, 2 glcur side chain) => 2 Xylan (4 backbone units, 1 glcur side chain) in the extracellular space. Xylanase (endo-acting) (extracellular), encoded by WP_018931918.1.

Genes: WP_018931136.1, WP_018931918.1, WP_018931117.1